Photosynthesis > photophosphorylation > photosystem II
Coffea canephora, MapMan bin assignment (PLAZA 5.0)

Identifier: 1.1.1
Parent bin: Photosynthesis > photophosphorylation
Child terms with annotated genes: Photosynthesis > photophosphorylation > photosystem II > LHC-II complex (9); Photosynthesis > photophosphorylation > photosystem II > PS-II complex (11); Photosynthesis > photophosphorylation > photosystem II > assembly (30); Photosynthesis > photophosphorylation > photosystem II > repair and reassembly cycle (10); Photosynthesis > photophosphorylation > photosystem II > photosynthetic acclimation (26)

Photosynthesis > photophosphorylation > photosystem II > LHC-II complex (9):
- Cc02_g21720
- Cc05_g12720
- Cc06_g01460
- Cc09_g09010
- Cc09_g09020
- Cc09_g09030
- Cc09_g09500
- Cc10_g00140
- Cc10_g16210

Photosynthesis > photophosphorylation > photosystem II > PS-II complex (11):
Cc00_g23690, Cc06_g23280, Cc11_g16230, Cc02_g24890, Cc02_g11770, Cc07_g05350, Cc05_g00840, Cc06_g11950, Cc01_g18800, Cc05_g15930, Cc08_g01300

Photosynthesis > photophosphorylation > photosystem II > assembly (30):
Cc01_g17770, Cc01_g20630, Cc02_g02310, Cc02_g02590, Cc02_g04040, Cc02_g18740, Cc02_g18890, Cc02_g24950, Cc02_g31420, Cc02_g32670, Cc04_g05150, Cc04_g12070, Cc04_g12360, Cc05_g06070, Cc05_g06750, Cc05_g11580, Cc05_g12140, Cc06_g02340, Cc06_g03360, Cc07_g00220, Cc07_g11440, Cc08_g05240, Cc08_g11360, Cc09_g03870, Cc09_g10590,
Cc09_g10600, Cc10_g09110, Cc10_g15180, Cc11_g00030, Cc11_g02280

Photosynthesis > photophosphorylation > photosystem II > repair and reassembly cycle (10):
- Cc07_g12510
- Cc10_g00780
- Cc07_g02330
- Cc03_g04300
- Cc11_g16390
- Cc00_g09800
- Cc05_g08640
- Cc10_g01790
- Cc01_g00190
- Cc11_g04720

Photosynthesis > photophosphorylation > photosystem II > photosynthetic acclimation (26):
- Cc00_g12110
- Cc01_g05880
- Cc01_g14790
- Cc02_g01340
- Cc02_g08640
- Cc02_g19180
- Cc02_g31530
- Cc02_g31610
- Cc02_g35200
- Cc02_g38860
- Cc02_g39980
- Cc04_g03020
- Cc04_g15550
- Cc05_g13490
- Cc06_g00240
- Cc06_g00310
- Cc06_g08290
- Cc06_g13840
- Cc06_g23670
- Cc07_g06010
- Cc07_g09000
- Cc07_g14280
- Cc07_g16120
- Cc09_g03200
- Cc10_g11890
- Cc11_g10600
